# Protein biosynthesis > aminoacyl-tRNA synthetase activities > arginine-tRNA ligase

Organism: Carica papaya
Source: MapMan bin assignment (PLAZA 5.0)

Genes assigned to this bin (2):
- Cpa.g.sc78.29
- Cpa.g.sc78.27

Identifier: 17.2.2
Parent bin: Protein biosynthesis > aminoacyl-tRNA synthetase activities
